One subsystem of AGORA2 Slackia equolifaciens DSM 24851, a genome-scale metabolic model of Slackia equolifaciens DSM 24851, version 2.01: 39 reactions and 18 genes.

reaction | equation | compartment | EC | gene rule | PMID
Adenylate Kinase | AMP + ATP <-> 2 ADP | cytosol | 2.7.4.3 | Slackia_equolifaciens_DSM_24851__.RAST.CDS.589 | -
Adenylosuccinate Synthase | L-aspartate + GTP + IMP -> N6-(1,2-Dicarboxyethyl)-AMP + GDP + 2 H+ + phosphate | cytosol | 6.3.4.4 | Slackia_equolifaciens_DSM_24851__.RAST.CDS.1842 | -
3, 5-Bisphosphate Nucleotidase | H2O + adenosine 3,5-bismonophosphate(4-) -> AMP + phosphate | cytosol | 3.1.3.7, 3.1.3.97 | - | -
Cytidylate Kinase (CMP) | ATP + CMP <-> ADP + CDP | cytosol | 2.7.4.14, 2.7.4.25 | Slackia_equolifaciens_DSM_24851__.RAST.CDS.1937 | -
Nucleoside-Diphosphate Kinase (ATP:CDP) | ATP + CDP <-> ADP + CTP | cytosol | 2.7.4.6 | Slackia_equolifaciens_DSM_24851__.RAST.CDS.1640 | -
ribonucleoside-triphosphate reductase (CTP) | CTP + Reduced thioredoxin -> dCTP + H2O + Oxidized thioredoxin | cytosol | 1.17.4.2 | Slackia_equolifaciens_DSM_24851__.RAST.CDS.2077 or Slackia_equolifaciens_DSM_24851__.RAST.CDS.155 | -
Nucleoside-Diphosphate Kinase (ATP:dCDP) | ATP + dCDP <-> ADP + dCTP | cytosol | 2.7.4.6 | Slackia_equolifaciens_DSM_24851__.RAST.CDS.1640 | -
Cytidylate Kinase (dCMP) | ATP + dCMP <-> ADP + dCDP | cytosol | 2.7.4.13, 2.7.4.14, 2.7.4.25 | Slackia_equolifaciens_DSM_24851__.RAST.CDS.1937 | -
Deoxyguanylate Kinase (dGMP:ATP) | ATP + dGMP <-> ADP + dGDP | cytosol | 2.7.4.12, 2.7.4.13, 2.7.4.8 | Slackia_equolifaciens_DSM_24851__.RAST.CDS.1403 | -
Nucleoside-Diphosphate Kinase (ATP:dGDP) | ATP + dGDP <-> ADP + dGTP | cytosol | 2.7.4.6 | Slackia_equolifaciens_DSM_24851__.RAST.CDS.1640 | -
Nucleoside triphosphate tripolyhydrolase | dGTP + H2O -> Deoxyguanosine + triphosphate(5-) | cytosol | 3.1.5.1 | Slackia_equolifaciens_DSM_24851__.RAST.CDS.1881 | -
adenylate kinase (Inorganic triphosphate) | AMP + triphosphate(5-) <-> ADP + Diphosphate | cytosol | 2.7.4.3 | Slackia_equolifaciens_DSM_24851__.RAST.CDS.589 | -
DTMP Kinase | ATP + dTMP -> ADP + dTDP | cytosol | 2.7.4.12, 2.7.4.13, 2.7.4.9 | Slackia_equolifaciens_DSM_24851__.RAST.CDS.2445 | -
Nucleoside-Diphosphate Kinase (ATP:dTDP) | ATP + dTDP <-> ADP + dTTP | cytosol | 2.7.4.6 | Slackia_equolifaciens_DSM_24851__.RAST.CDS.1640 | -
Deoxyuridine Phosphorylase | Deoxyuridine + phosphate <-> 2-Deoxy-D-ribose 1-phosphate + uracil | cytosol | 2.4.2.1, 2.4.2.2, 2.4.2.3, 2.4.2.4 | Slackia_equolifaciens_DSM_24851__.RAST.CDS.322 | -
IMP Dehydrogenase | H2O + IMP + NAD+ -> H+ + NADH + Xanthosine 5-phosphate | cytosol | 1.1.1.205 | Slackia_equolifaciens_DSM_24851__.RAST.CDS.2450 or Slackia_equolifaciens_DSM_24851__.RAST.CDS.2153 or Slackia_equolifaciens_DSM_24851__.RAST.CDS.2154 or Slackia_equolifaciens_DSM_24851__.RAST.CDS.2155 | -
GMP Synthase | ATP + L-glutamine + H2O + Xanthosine 5-phosphate -> AMP + L-glutamate + GMP + 2 H+ + Diphosphate | cytosol | 6.3.5.2 | Slackia_equolifaciens_DSM_24851__.RAST.CDS.1339 | -
Guanylate Kinase (GMP:ATP) | ATP + GMP <-> ADP + GDP | cytosol | 2.7.4.8 | Slackia_equolifaciens_DSM_24851__.RAST.CDS.1403 | -
guanylate kinase (GMPdATP) | dATP + GMP <-> dADP + GDP | cytosol | 2.7.4.8 | Slackia_equolifaciens_DSM_24851__.RAST.CDS.1403 | -
Nucleoside-Diphosphate Kinase (ATP:dADP) | ATP + dADP <-> ADP + dATP | cytosol | 2.7.4.6 | Slackia_equolifaciens_DSM_24851__.RAST.CDS.1640 | -
ATP:AMP Phosphotransferase Ec:2.7.4.11 | ATP + dAMP(2-) <-> ADP + dADP | cytosol | 2.7.4.11 | Slackia_equolifaciens_DSM_24851__.RAST.CDS.589 | -
5-Nucleotidase (GMP) | GMP + H2O -> Guanosine + phosphate | cytosol | 3.1.3.5 | Slackia_equolifaciens_DSM_24851__.RAST.CDS.187 | -
5-Nucleotidase (XMP) | H2O + Xanthosine 5-phosphate -> phosphate + xanthosine | cytosol | 3.1.3.5 | Slackia_equolifaciens_DSM_24851__.RAST.CDS.187 | -
Purine-Nucleoside Phosphorylase (Xanthosine) | phosphate + xanthosine <-> alpha-D-Ribose 1-phosphate + Xanthine | cytosol | 2.4.2.-, 2.4.2.1 | Slackia_equolifaciens_DSM_24851__.RAST.CDS.322 | -
Purine-Nucleoside Phosphorylase (Adenosine) | Adenosine + phosphate <-> Adenine + alpha-D-Ribose 1-phosphate | cytosol | 2.4.2.1 | Slackia_equolifaciens_DSM_24851__.RAST.CDS.322 | -
adenine deaminase | Adenine + H2O + H+ -> Hypoxanthine + Ammonium | cytosol | 3.5.4.2 | Slackia_equolifaciens_DSM_24851__.RAST.CDS.1348 | -
Nucleoside-Diphosphate Kinase (ATP:GDP) | ATP + GDP <-> ADP + GTP | cytosol | 2.7.4.6 | Slackia_equolifaciens_DSM_24851__.RAST.CDS.1640 | -
Nucleoside-Diphosphate Kinase (ATP:UDP) | ATP + UDP <-> ADP + UTP | cytosol | 2.7.4.6 | Slackia_equolifaciens_DSM_24851__.RAST.CDS.1640 | -
CTP Synthase (NH3) | ATP + Ammonium + UTP -> ADP + CTP + 2 H+ + phosphate | cytosol | 6.3.4.2 | Slackia_equolifaciens_DSM_24851__.RAST.CDS.559 | -
ribonucleoside-triphosphate reductase (UTP) | Reduced thioredoxin + UTP -> dUTP + H2O + Oxidized thioredoxin | cytosol | 1.17.4.2 | Slackia_equolifaciens_DSM_24851__.RAST.CDS.2077 or Slackia_equolifaciens_DSM_24851__.RAST.CDS.155 | -
Nucleoside-Diphosphate Kinase (ATP:dUDP) | ATP + dUDP <-> ADP + dUTP | cytosol | 2.7.4.6 | Slackia_equolifaciens_DSM_24851__.RAST.CDS.1640 | -
5-Nucleotidase (dAMP) | dAMP(2-) + H2O -> 2-deoxyadenosine + phosphate | cytosol | 3.1.3.5, 3.1.3.89 | Slackia_equolifaciens_DSM_24851__.RAST.CDS.187 | -
5-Nucleotidase (AMP) | AMP + H2O -> Adenosine + phosphate | cytosol | 3.1.3.5 | Slackia_equolifaciens_DSM_24851__.RAST.CDS.187 | -
5-Nucleotidase (dGMP) | dGMP + H2O -> Deoxyguanosine + phosphate | cytosol | 3.1.3.5, 3.1.3.89 | Slackia_equolifaciens_DSM_24851__.RAST.CDS.187 | -
ribonucleoside-triphosphate reductase (ATP) | ATP + Reduced thioredoxin -> dATP + H2O + Oxidized thioredoxin | cytosol | 1.17.4.2 | Slackia_equolifaciens_DSM_24851__.RAST.CDS.155 or Slackia_equolifaciens_DSM_24851__.RAST.CDS.2077 | -
ribonucleoside-triphosphate reductase (GTP) | GTP + Reduced thioredoxin -> dGTP + H2O + Oxidized thioredoxin | cytosol | 1.17.4.2 | Slackia_equolifaciens_DSM_24851__.RAST.CDS.155 or Slackia_equolifaciens_DSM_24851__.RAST.CDS.2077 | -
UMP Kinase | ATP + UMP <-> ADP + UDP | cytosol | 2.7.4.14, 2.7.4.22, 2.7.4.4 | - | -
ITPcytidine 5-phosphotransferase | Cytidine + ITP(3-) -> CMP + H+ + IDP(3-) | cytosol | 2.7.4.14 | Slackia_equolifaciens_DSM_24851__.RAST.CDS.1937 | -
Nucleoside-Diphosphate Kinase (ATP:IDP) | ATP + IDP(3-) <-> ADP + ITP(3-) | cytosol | 2.7.4.6 | Slackia_equolifaciens_DSM_24851__.RAST.CDS.1640 | -

Subsystem: Nucleotide interconversion